Protein pupylation in Streptomyces zinciresistens K42

Class: Protein modification. Proteins placed by automatic annotation (unreviewed entries).

Other members. Genes: pafA (SZN_24670, G2GHE9)
